# RNA processing > organelle machinery > RNA homeostasis > plastidial mRNA stabilisation > stability factor (SVR7)

Organism: Beta vulgaris subsp. vulgaris
Source: MapMan bin assignment (MapMan store resource 534)

Genes assigned to this bin (1):
- bv8_184460_orco

Identifier: 16.6.3.3.9
Parent bin: RNA processing > organelle machinery > RNA homeostasis > plastidial mRNA stabilisation
